L-methionine biosynthesis via de novo pathway in Shewanella frigidimarina NCIMB 400

Class: Amino-acid biosynthesis. Proteins placed by automatic annotation (unreviewed entries).

Sub-pathway: L-homoserine from L-aspartate
Step 1 of 3: aspartate kinase (EC 2.7.2.4). Genes: Sfri_0535 (Q088B9)
  L-aspartate + ATP = 4-phospho-L-aspartate + ADP [RHEA:23776]
Step 1 of 3: aspartate kinase (EC 2.7.2.4); homoserine dehydrogenase (EC 1.1.1.3). Genes: Sfri_3550 (Q07X87), Sfri_2906 (Q07Z19)
  L-aspartate + ATP = 4-phospho-L-aspartate + ADP [RHEA:23776]
  L-homoserine + NAD(+) = L-aspartate 4-semialdehyde + NADH + H(+) [RHEA:15757]
  L-homoserine + NADP(+) = L-aspartate 4-semialdehyde + NADPH + H(+) [RHEA:15761]
Step 2 of 3: aspartate-semialdehyde dehydrogenase (EC 1.2.1.11). Genes: asd (Sfri_1393, Q084S0)
  L-aspartate 4-semialdehyde + phosphate + NADP(+) = 4-phospho-L-aspartate + NADPH + H(+) [RHEA:24284]

Sub-pathway: L-methionine from L-homocysteine (MetH route)
Step 1 of 1: methionine synthase (EC 2.1.1.13). Genes: Sfri_0872 (Q086U0)
  (6S)-5-methyl-5,6,7,8-tetrahydrofolate + L-homocysteine = (6S)-5,6,7,8-tetrahydrofolate + L-methionine [RHEA:11172]
